Organism: Salvia bowleyana
Source: MapMan bin assignment (PLAZA 5.0)

Genes assigned to this bin (2):
- SalBow6G0270
- SalBow1G7329

MapMan bin: Solute transport > carrier-mediated transport > MFS superfamily > DHA-1 family > metal chelator transporter (ZIF/TOM)
Identifier: 24.2.2.2.1
Parent bin: Solute transport > carrier-mediated transport > MFS superfamily > DHA-1 family
